Thiamine metabolism - Streptomyces avermitilis
KEGG pathway sma00730
Organism: Streptomyces avermitilis (Prokaryotes > Bacteria > Actinomycetota > Streptomyces)
Genes are placed on KEGG's reference pathway by orthology. The organism may not use every step.
Class: Metabolism > Metabolism of cofactors and vitamins

Thiamine biosynthesis, prokaryotes, AIR (+ DXP/glycine) => TMP/TPP (module M00895, partly present)
1) Sulfur-carrier protein => Adenylyl-[sulfur-carrier protein]. Reaction R07459. No gene is listed for this step.
2) Adenylyl-[sulfur-carrier protein] => Thiocarboxy-[sulfur-carrier protein]. Reaction R07461. No gene is listed for this step.
3) New starting compound: Glycine => Iminoglycine. Glycine + Oxygen <=> Iminoglycine + Hydrogen peroxide (R07463, EC 1.4.3.19). Catalysed by glycine oxidase: goxB (SAVERM_6095).
4) 1-Deoxy-D-xylulose 5-phosphate + Iminoglycine + Thiocarboxy-[sulfur-carrier protein] => 2-[(2R,5Z)-2-Carboxy-4-methylthiazol-5(2H)-ylidene]ethyl phosphate. 1-Deoxy-D-xylulose 5-phosphate + Iminoglycine + Thiocarboxy-[sulfur-carrier protein] <=> 2-[(2R,5Z)-2-Carboxy-4-methylthiazol-5(2H)-ylidene]ethyl phosphate + Sulfur-carrier protein + 2 H2O (R10247, EC 2.8.1.10). Catalysed by thiazole synthase: thiG (SAVERM_6093).
5) 2-[(2R,5Z)-2-Carboxy-4-methylthiazol-5(2H)-ylidene]ethyl phosphate => 2-(2-Carboxy-4-methylthiazol-5-yl)ethyl phosphate. Reaction R09977. No gene is listed for this step.
6) New starting compound: Aminoimidazole ribotide => 4-Amino-2-methyl-5-(phosphooxymethyl)pyrimidine. Aminoimidazole ribotide + S-Adenosyl-L-methionine <=> 4-Amino-2-methyl-5-(phosphooxymethyl)pyrimidine + 5'-Deoxyadenosine + L-Methionine + Formate + CO (R03472, EC 4.1.99.17). Catalysed by phosphomethylpyrimidine synthase: thiC (SAVERM_4265).
7) 4-Amino-2-methyl-5-(phosphooxymethyl)pyrimidine => 4-Amino-5-hydroxymethyl-2-methylpyrimidine diphosphate. ATP + 4-Amino-2-methyl-5-(phosphooxymethyl)pyrimidine <=> ADP + 4-Amino-5-hydroxymethyl-2-methylpyrimidine diphosphate (R04509, EC 2.7.4.7). Catalysed by hydroxymethylpyrimidine/phosphomethylpyrimidine kinase: thiD (SAVERM_7205).
8) 4-Amino-5-hydroxymethyl-2-methylpyrimidine diphosphate + 2-(2-Carboxy-4-methylthiazol-5-yl)ethyl phosphate => Thiamin monophosphate. 4-Amino-5-hydroxymethyl-2-methylpyrimidine diphosphate + 2-(2-Carboxy-4-methylthiazol-5-yl)ethyl phosphate <=> Thiamin monophosphate + Diphosphate + CO2 (R10712, EC 2.5.1.3). Catalysed by thiamine-phosphate pyrophosphorylase: thiE (SAVERM_6099).
9) Thiamin monophosphate => Thiamin diphosphate. ATP + Thiamin monophosphate <=> ADP + Thiamin diphosphate (R00617, EC 2.7.4.16). Catalysed by thiamine-monophosphate kinase: thiL (SAVERM_2676).

Thiamine salvage pathway, HMP/HET => TMP (module M00899, partly present)
1) 5-(2-Hydroxyethyl)-4-methylthiazole => 4-Methyl-5-(2-phosphooxyethyl)thiazole. Reaction R04448. No gene is listed for this step.
2) New starting compound: 4-Amino-5-hydroxymethyl-2-methylpyrimidine => 4-Amino-2-methyl-5-(phosphooxymethyl)pyrimidine. ATP + 4-Amino-5-hydroxymethyl-2-methylpyrimidine <=> ADP + 4-Amino-2-methyl-5-(phosphooxymethyl)pyrimidine (R03471, EC 2.7.1.49). Catalysed by hydroxymethylpyrimidine/phosphomethylpyrimidine kinase: thiD.
3) 4-Amino-2-methyl-5-(phosphooxymethyl)pyrimidine => 4-Amino-5-hydroxymethyl-2-methylpyrimidine diphosphate. Reaction R04509 (thiD), as in step 7 of module M00895.
4) 4-Amino-5-hydroxymethyl-2-methylpyrimidine diphosphate + 4-Methyl-5-(2-phosphooxyethyl)thiazole => Thiamin monophosphate. 4-Amino-5-hydroxymethyl-2-methylpyrimidine diphosphate + 4-Methyl-5-(2-phosphooxyethyl)thiazole <=> Diphosphate + Thiamin monophosphate (R03223, EC 2.5.1.3). Catalysed by thiamine-phosphate pyrophosphorylase: thiE.

Further reactions
- Thiamin monophosphate => Thiamine. Thiamin monophosphate + H2O <=> Thiamine + Orthophosphate (R02135, EC 3.1.3.100). Catalysed by ribosome biogenesis GTPase / thiamine phosphate phosphatase: engC (SAVERM_2086), SAVERM_3043.
- Thiamin diphosphate => Thiamin monophosphate. Thiamin diphosphate + H2O <=> Thiamin monophosphate + Orthophosphate (R00615, EC 3.6.1.-). Catalysed by ribosome biogenesis GTPase / thiamine phosphate phosphatase: engC, SAVERM_3043.
- Thiamin diphosphate => Thiamin triphosphate. Thiamin diphosphate + ADP <=> Thiamin triphosphate + AMP (R11319, EC 2.7.4.3). Catalysed by adenylate kinase: adk (SAVERM_4947).
- D-Glyceraldehyde 3-phosphate + Pyruvate => 1-Deoxy-D-xylulose 5-phosphate. Pyruvate + D-Glyceraldehyde 3-phosphate <=> 1-Deoxy-D-xylulose 5-phosphate + CO2 (R05636, EC 2.2.1.7). Catalysed by 1-deoxy-D-xylulose-5-phosphate synthase: dxs1 (SAVERM_1646), dxs2 (SAVERM_2244).
- [Enzyme]-cysteine + L-Cysteine => [Enzyme]-S-sulfanylcysteine. [Enzyme]-cysteine + L-Cysteine <=> [Enzyme]-S-sulfanylcysteine + L-Alanine (R07460, EC 2.8.1.7). Catalysed by cysteine desulfurase: SAVERM_2756, dndA (SAVERM_2933), SAVERM_6046.

Compounds on the reference map, across all species
NAD+; Pyridoxal phosphate; Pyruvate; Glycine; Thiamin diphosphate; L-Tyrosine; L-Cysteine; D-Glyceraldehyde 3-phosphate; Thiamine; Thiamin monophosphate; 4-Amino-5-hydroxymethyl-2-methylpyrimidine; Thiamine acetic acid; Thiamin triphosphate; Aminoimidazole ribotide; 5-(2-Hydroxyethyl)-4-methylthiazole; 4-Methyl-5-(2-phosphooxyethyl)thiazole; 4-Amino-2-methyl-5-(phosphooxymethyl)pyrimidine; 4-Amino-5-hydroxymethyl-2-methylpyrimidine diphosphate; Thiamine aldehyde; 1-Deoxy-D-xylulose 5-phosphate; Iminoglycine; Sulfur-carrier protein; [Enzyme]-cysteine; [Enzyme]-S-sulfanylcysteine; Adenylyl-[sulfur-carrier protein]; Thiocarboxy-[sulfur-carrier protein]; N-Formyl-4-amino-5-aminomethyl-2-methylpyrimidine; 2-[(2R,5Z)-2-Carboxy-4-methylthiazol-5(2H)-ylidene]ethyl phosphate; 2-(2-Carboxy-4-methylthiazol-5-yl)ethyl phosphate; 4-Amino-5-aminomethyl-2-methylpyrimidine; ADP-5-ethyl-4-methylthiazole-2-carboxylate

Related pathways
- Glycolysis / Gluconeogenesis; Purine metabolism; Glycine, serine and threonine metabolism; Cysteine and methionine metabolism; Phenylalanine, tyrosine and tryptophan biosynthesis; Vitamin B6 metabolism
